# Photosynthesis > photophosphorylation > chlororespiration > NADH dehydrogenase-like (NDH) complex > electron donor-binding subcomplex E

Organism: Sequoiadendron giganteum
Source: MapMan bin assignment (PLAZA 5.0)

Photosynthesis > photophosphorylation > chlororespiration > NADH dehydrogenase-like (NDH) complex > electron donor-binding subcomplex E > component NdhS (2):
SEGI_09764, SEGI_13573

Photosynthesis > photophosphorylation > chlororespiration > NADH dehydrogenase-like (NDH) complex > electron donor-binding subcomplex E > component NdhT (1):
SEGI_04289

Identifier: 1.1.8.1.5
Parent bin: Photosynthesis > photophosphorylation > chlororespiration > NADH dehydrogenase-like (NDH) complex
Child terms with annotated genes: Photosynthesis > photophosphorylation > chlororespiration > NADH dehydrogenase-like (NDH) complex > electron donor-binding subcomplex E > component NdhS (2); Photosynthesis > photophosphorylation > chlororespiration > NADH dehydrogenase-like (NDH) complex > electron donor-binding subcomplex E > component NdhT (1)
